A KEGG organism pathway
Organism: Butyrate-producing bacterium SS3/4 (Prokaryotes > Bacteria > Clostridia > unclassified Eubacteriales)
The steps and any description are KEGG's general ones. This genome's genes are matched to them by orthology.

## Reactions
Malonyl-CoA + Acyl-carrier protein => Malonyl-[acyl-carrier protein]. Malonyl-CoA + Acyl-carrier protein <=> CoA + Malonyl-[acyl-carrier protein] (R01626, EC 2.3.1.39). Catalysed by [acyl-carrier-protein] S-malonyltransferase: CK3_20720.
Apo-[acyl-carrier protein] => Acyl-carrier protein. CoA + Apo-[acyl-carrier protein] <=> Adenosine 3',5'-bisphosphate + Acyl-carrier protein (R01625, EC 2.7.8.7). Catalysed by holo-[acyl-carrier protein] synthase: CK3_31780.

## Other genes on the map
CK3_16280: Phosphopantetheine attachment site. [K02078]
CK3_20700: acyl carrier protein [K02078]
CK3_27500: acyl carrier protein [K02078]

Name of this pathway: Mycolic acid biosynthesis - Butyrate-producing bacterium SS3/4
KEGG pathway bprs00074
Class: Metabolism > Lipid metabolism
